tyrosine degradation I

Organism: Helianthus annuus
Source: Plant Reactome R-HAN-1119506

Inferred computationally, by protein orthology, from the curated rice pathway; names of forms and residue numbers follow that pathway's proteins.

Parent pathway: Amino acid catabolism

Steps, following the curated links (steps without a link are placed after those that make their inputs):

(1) Tyrosine aminotransferase
Equation: L-Tyr + 2OG -> L-Glu + HPP
Takes place in: cytosol
Catalyst: Homologues of aminotransferase / tyrosine transaminase, L-tyrosine:2-oxoglutarate transaminase activity (EC 2.6.1.5)
Where:
  L-Tyr = L-tyrosine zwitterion
  2OG = 2-oxoglutarate(2-)
  L-Glu = L-glutamate(1-)
  HPP = 3-(4-hydroxyphenyl)pyruvate
  Homologues of aminotransferase / tyrosine transaminase = any of LOC110922109, LOC110922226, LOC110885705, LOC110925732, LOC110897482, LOC110921222
Leads to: step 2

(2) Conversion of HPP to HGTA
Equation: HPP + O2 -> CO2 + HGTA
Takes place in: cytosol
Catalyst: Homologues of 4-hydroxylphenyl pyruvate dehydrogenase/glyoxalase family protein, 4-hydroxyphenylpyruvate dioxygenase activity (EC 1.13.11.27)
Where:
  HGTA = homogentisate
  Homologues of 4-hydroxylphenyl pyruvate dehydrogenase/glyoxalase family protein = any of LOC110926910, LOC110904207
Leads to: step 3
Leads on, in another pathway, to: Conversion of HGTA to MPBQ (in Vitamin E biosynthesis)

(3) Homogentisate 1,2-dioxygenase
Equation: O2 + HGTA -> 4MAA
Takes place in: cytosol
Catalyst: LOC110929287, homogentisate 1,2-dioxygenase activity (EC 1.13.11.5)
Where:
  4MAA = 4-maleylacetoacetate
Leads to: step 4

(4) Maleylacetoacetate isomerase
Equation: 4MAA -> 4FAA
Takes place in: cytosol
Catalyst: Homologues of glutathione S-transferase / maleylacetoacetate isomerase, maleylacetoacetate isomerase activity (EC 5.2.1.2)
Where:
  4FAA = 4-fumarylacetoacetate(2-)
  Homologues of glutathione S-transferase / maleylacetoacetate isomerase = any of LOC110920210, LOC110909344, LOC110924881, LOC110918776, LOC110923320, LOC110918780, LOC110909345, LOC110896063
Leads to: step 5

(5) Fumarylacetoacetase
Equation: H2O + 4FAA -> fumarate + ACA
Takes place in: mitochondrion
Catalyst: fumarylacetoacetase, fumarylacetoacetase activity (EC 3.7.1.2)
Where:
  fumarate = fumaric acid
  ACA = acetoacetic acid
  fumarylacetoacetase = any of LOC110865077, LOC110884238

(6) Tyrosine aminotransferase
Equation: L-Tyr [plastid] + 2OG [plastid stroma] -> L-Glu [plastid stroma] + p-hydroxyphenylpyruvate [plastid]
Catalyst: Homologues of transaminase / tyrosine transaminase [plastid], L-tyrosine:2-oxoglutarate transaminase activity (EC 2.6.1.5)
Where:
  p-hydroxyphenylpyruvate = 4-hydroxyphenylpyruvic acid
  Homologues of transaminase / tyrosine transaminase = any of LOC110911986, LOC110878774

Genes (21): LOC110865077, LOC110878774, LOC110884238, LOC110885705, LOC110896063, LOC110897482, LOC110904207, LOC110909344, LOC110909345, LOC110911986, LOC110918776, LOC110918780, LOC110920210, LOC110921222, LOC110922109, LOC110922226, LOC110923320, LOC110924881, LOC110925732, LOC110926910, LOC110929287